A KEGG organism pathway
Organism: Bacillus sp. Y1 (Prokaryotes > Bacteria > Bacilli > Bacillus)
The steps and any description are KEGG's general ones. This genome's genes are matched to them by orthology.

Reaction sequence 1:
1. L-Glutamyl-tRNA(Glu) => (S)-4-Amino-5-oxopentanoate. L-Glutamyl-tRNA(Glu) + NADPH + H+ <=> (S)-4-Amino-5-oxopentanoate + tRNA(Glu) + NADP+ (R04109, EC 1.2.1.70). Catalysed by glutamyl-tRNA reductase: DOE78_18060.
2. (S)-4-Amino-5-oxopentanoate => 5-Aminolevulinate. 5-Aminolevulinate <=> (S)-4-Amino-5-oxopentanoate (R02272, EC 5.4.3.8). Catalysed by glutamate-1-semialdehyde 2,1-aminomutase: DOE78_05220, hemL (DOE78_18035).
3. 5-Aminolevulinate => Porphobilinogen. 2 5-Aminolevulinate <=> Porphobilinogen + 2 H2O (R00036, EC 4.2.1.24). Catalysed by porphobilinogen synthase: DOE78_18040.
4. Porphobilinogen => Hydroxymethylbilane. 4 Porphobilinogen + H2O <=> Hydroxymethylbilane + 4 Ammonia (R00084, EC 2.5.1.61). Catalysed by hydroxymethylbilane synthase: DOE78_18050.
5. Hydroxymethylbilane => Uroporphyrinogen III. Hydroxymethylbilane <=> Uroporphyrinogen III + H2O (R03165, EC 4.2.1.75). Catalysed by uroporphyrinogen-III synthase: DOE78_05455, DOE78_18045; uroporphyrinogen III methyltransferase / synthase: cobA (DOE78_13295).
6. Uroporphyrinogen III => Coproporphyrinogen III. Uroporphyrinogen III <=> Coproporphyrinogen III + 4 CO2 (R03197, EC 4.1.1.37). Catalysed by uroporphyrinogen decarboxylase: DOE78_06025.
7. Coproporphyrinogen III => Coproporphyrin III. Coproporphyrinogen III + 3 Oxygen <=> Coproporphyrin III + 3 Hydrogen peroxide (R04178, EC 1.3.3.15). Catalysed by protoporphyrinogen/coproporphyrinogen III oxidase: DOE78_06035.
8. Coproporphyrin III => Fe-coproporphyrin III. Fe-coproporphyrin III + 2 H+ <=> Coproporphyrin III + Fe2+ (R11329, EC 4.99.1.9). Catalysed by protoporphyrin/coproporphyrin ferrochelatase: hemH (DOE78_06030).
9. Fe-coproporphyrin III => Heme. Fe-coproporphyrin III + 2 Hydrogen peroxide <=> Heme + 2 CO2 + 4 H2O (R11522, EC 1.3.98.5). Catalysed by hydrogen peroxide-dependent heme synthase: DOE78_23975.

Reaction sequence 2:
1. L-Glutamyl-tRNA(Glu) => (S)-4-Amino-5-oxopentanoate. Reaction R04109 (DOE78_18060), as in step 1 of reaction sequence 1.
2. (S)-4-Amino-5-oxopentanoate => 5-Aminolevulinate. Reaction R02272 (DOE78_05220, hemL), as in step 2 of reaction sequence 1.
3. 5-Aminolevulinate => Porphobilinogen. Reaction R00036 (DOE78_18040), as in step 3 of reaction sequence 1.
4. Porphobilinogen => Hydroxymethylbilane. Reaction R00084 (DOE78_18050), as in step 4 of reaction sequence 1.
5. Hydroxymethylbilane => Uroporphyrinogen III. Reaction R03165 (DOE78_05455, DOE78_18045, cobA), as in step 5 of reaction sequence 1.
6. Uroporphyrinogen III => Precorrin 2. 2 S-Adenosyl-L-methionine + Uroporphyrinogen III <=> 2 S-Adenosyl-L-homocysteine + Precorrin 2 (R03194, EC 2.1.1.107). Catalysed by uroporphyrin-III C-methyltransferase: cobA (DOE78_21305); uroporphyrinogen III methyltransferase / synthase: cobA.
7. Precorrin 2 => Sirohydrochlorin. Precorrin 2 + NAD+ <=> Sirohydrochlorin + NADH + H+ (R03947, EC 1.3.1.76). Catalysed by precorrin-2 dehydrogenase: DOE78_13300.
8. Sirohydrochlorin => Siroheme. Siroheme + 2 H+ <=> Fe2+ + Sirohydrochlorin (R02864, EC 4.99.1.4). Catalysed by sirohydrochlorin ferrochelatase: DOE78_05450.

Reaction sequence 3:
1. Uroporphyrinogen III => Precorrin 2. Reaction R03194 (cobA), as in step 6 of reaction sequence 2.
2. Precorrin 2 => Sirohydrochlorin. Reaction R03947 (DOE78_13300), as in step 7 of reaction sequence 2.
3. Sirohydrochlorin => Cobalt-sirohydrochlorin. Sirohydrochlorin + Cobalt ion <=> Cobalt-sirohydrochlorin + 2 H+ (R05807, EC 4.99.1.3). Catalysed by sirohydrochlorin cobaltochelatase: DOE78_12795.
4. Cobalt-sirohydrochlorin => Cobalt-factor III. Cobalt-sirohydrochlorin + S-Adenosyl-L-methionine <=> Cobalt-factor III + S-Adenosyl-L-homocysteine (R05808, EC 2.1.1.151). Catalysed by precorrin-2/cobalt-factor-2 C20-methyltransferase: cobI (DOE78_12820).
5. Cobalt-factor III => Cobalt-precorrin 4. S-Adenosyl-L-methionine + Cobalt-factor III + Reduced acceptor <=> S-Adenosyl-L-homocysteine + Cobalt-precorrin 4 + Acceptor (R11580, EC 2.1.1.272). Catalysed by cobalt-factor III methyltransferase: cobJ (DOE78_12790).
6. Cobalt-precorrin 4 => Cobalt-precorrin 5A. Cobalt-precorrin 4 + S-Adenosyl-L-methionine <=> Cobalt-precorrin 5A + S-Adenosyl-L-homocysteine (R05810, EC 2.1.1.271). Catalysed by precorrin-4/cobalt-precorrin-4 C11-methyltransferase: cobM (DOE78_12825).
7. Cobalt-precorrin 5A => Cobalt-precorrin 5B. Cobalt-precorrin 5A + H2O <=> Cobalt-precorrin 5B + Acetaldehyde (R07772, EC 3.7.1.12). Catalysed by cobalt-precorrin 5A hydrolase: DOE78_12830.
8. Cobalt-precorrin 5B => Cobalt-precorrin 6. Cobalt-precorrin 5B + S-Adenosyl-L-methionine <=> Cobalt-precorrin 6 + S-Adenosyl-L-homocysteine (R07773, EC 2.1.1.195). Catalysed by cobalt-precorrin-5B (C1)-methyltransferase: DOE78_12810.
9. Cobalt-precorrin 6 => Cobalt-dihydro-precorrin 6. Cobalt-precorrin 6 + NADH + H+ <=> Cobalt-dihydro-precorrin 6 + NAD+ (R05812, EC 1.3.1.106). Catalysed by precorrin-6A/cobalt-precorrin-6A reductase: cobK (DOE78_12800).
10. Cobalt-dihydro-precorrin 6 => Cobalt-precorrin 7. Cobalt-dihydro-precorrin 6 + S-Adenosyl-L-methionine <=> Cobalt-precorrin 7 + S-Adenosyl-L-homocysteine + CO2 (R07774, EC 2.1.1.196). Catalysed by precorrin-6B C5,15-methyltransferase / cobalt-precorrin-6B C5,C15-methyltransferase: DOE78_12815.
11. Cobalt-precorrin 7 => Cobalt-precorrin 8. Cobalt-precorrin 7 + S-Adenosyl-L-methionine <=> Cobalt-precorrin 8 + S-Adenosyl-L-homocysteine (R07775, EC 2.1.1.289). Catalysed by precorrin-6B C5,15-methyltransferase / cobalt-precorrin-6B C5,C15-methyltransferase: DOE78_12815.
12. Cobalt-precorrin 8 <=> Cobyrinate (R05814, EC 5.4.99.60). Catalysed by precorrin-8X/cobalt-precorrin-8 methylmutase: DOE78_12805.
13. Cobyrinate => Cob(II)yrinate a,c diamide. Cobyrinate + 2 L-Glutamine + 2 ATP + 2 H2O <=> Cob(II)yrinate a,c diamide + 2 L-Glutamate + 2 ADP + 2 Orthophosphate (R05815, EC 6.3.5.11). Catalysed by cobyrinic acid a,c-diamide synthase: DOE78_12835.

Reaction sequence 4 (genes listed for only part of it):
1. L-Glutamate => L-Glutamyl-tRNA(Glu). Reaction R05578. No gene is listed for this step.
2. L-Glutamyl-tRNA(Glu) => (S)-4-Amino-5-oxopentanoate. Reaction R04109 (DOE78_18060), as in step 1 of reaction sequence 1.
3. (S)-4-Amino-5-oxopentanoate => 5-Aminolevulinate. Reaction R02272 (DOE78_05220, hemL), as in step 2 of reaction sequence 1.
4. 5-Aminolevulinate => Porphobilinogen. Reaction R00036 (DOE78_18040), as in step 3 of reaction sequence 1.
5. Porphobilinogen => Hydroxymethylbilane. Reaction R00084 (DOE78_18050), as in step 4 of reaction sequence 1.
6. Hydroxymethylbilane => Uroporphyrinogen III. Reaction R03165 (DOE78_05455, DOE78_18045, cobA), as in step 5 of reaction sequence 1.
7. Uroporphyrinogen III => Coproporphyrinogen III. Reaction R03197 (DOE78_06025), as in step 6 of reaction sequence 1.
8. Coproporphyrinogen III => Protoporphyrinogen IX. Coproporphyrinogen III + 2 S-Adenosyl-L-methionine <=> Protoporphyrinogen IX + 2 CO2 + 2 L-Methionine + 2 5'-Deoxyadenosine (R06895, EC 1.3.98.3). Catalysed by oxygen-independent coproporphyrinogen III oxidase: DOE78_05825, DOE78_17500.
9. Protoporphyrinogen IX => Protoporphyrin. Protoporphyrinogen IX + 3 Oxygen <=> Protoporphyrin + 3 Hydrogen peroxide (R03222, EC 1.3.3.4). Catalysed by protoporphyrinogen/coproporphyrinogen III oxidase: DOE78_06035.
10. Protoporphyrin => Heme. Protoporphyrin + Fe2+ <=> Heme + 2 H+ (R00310, EC 4.98.1.1). Catalysed by protoporphyrin/coproporphyrin ferrochelatase: hemH.

Reaction sequence 5 (genes listed for only part of it):
1. Cob(II)yrinate a,c diamide => Adenosyl cobyrinate a,c diamide. 2 ATP + 2 Cob(II)yrinate a,c diamide + [Reduced NADPH---hemoprotein reductase] <=> 2 Triphosphate + 2 Adenosyl cobyrinate a,c diamide + [Oxidized NADPH---hemoprotein reductase] (R12184, EC 2.5.1.17). Catalysed by cob(I)alamin adenosyltransferase: DOE78_01260, DOE78_05250; cob(I)alamin adenosyltransferase: cobO (DOE78_12840).
2. Adenosyl cobyrinate a,c diamide => Adenosyl cobyrinate hexaamide. Adenosyl cobyrinate a,c diamide + 4 L-Glutamine + 4 ATP + 4 H2O <=> Adenosyl cobyrinate hexaamide + 4 L-Glutamate + 4 Orthophosphate + 4 ADP (R05225, EC 6.3.5.10). Catalysed by adenosylcobyric acid synthase: DOE78_21310.
3. Adenosyl cobyrinate hexaamide => Adenosyl cobinamide. ATP + Adenosyl cobyrinate hexaamide + (R)-1-Aminopropan-2-ol <=> ADP + Orthophosphate + Adenosyl cobinamide (R07302, EC 6.3.1.10). Catalysed by adenosylcobinamide-phosphate synthase: DOE78_21345.
4. Adenosyl cobinamide => Adenosyl cobinamide phosphate. Adenosyl cobinamide + ATP <=> Adenosyl cobinamide phosphate + ADP (R05221, EC 2.7.1.156). Catalysed by adenosylcobinamide kinase / adenosylcobinamide-phosphate guanylyltransferase: DOE78_21335. Alternatively: Adenosyl cobinamide + GTP <=> Adenosyl cobinamide phosphate + GDP (R06558, EC 2.7.1.156). Catalysed by adenosylcobinamide kinase / adenosylcobinamide-phosphate guanylyltransferase: DOE78_21335.
* Alternative to steps 3-4: Adenosyl cobyrinate hexaamide => Adenosyl cobinamide phosphate. Adenosyl cobyrinate hexaamide + D-1-Aminopropan-2-ol O-phosphate + ATP <=> Adenosyl cobinamide phosphate + ADP + Orthophosphate (R06529, EC 6.3.1.10). Catalysed by adenosylcobinamide-phosphate synthase: DOE78_21345.
5. Adenosyl cobinamide phosphate => Adenosine-GDP-cobinamide. Adenosyl cobinamide phosphate + GTP <=> Adenosine-GDP-cobinamide + Diphosphate (R05222, EC 2.7.7.62). Catalysed by adenosylcobinamide kinase / adenosylcobinamide-phosphate guanylyltransferase: DOE78_21335.
6. New starting compound: Dimethylbenzimidazole => N1-(5-Phospho-alpha-D-ribosyl)-5,6-dimethylbenzimidazole. Reaction R04148. No gene is listed for this step.
7. N1-(5-Phospho-alpha-D-ribosyl)-5,6-dimethylbenzimidazole => alpha-Ribazole. N1-(5-Phospho-alpha-D-ribosyl)-5,6-dimethylbenzimidazole + H2O <=> alpha-Ribazole + Orthophosphate (R04594, EC 3.1.3.73). Catalysed by alpha-ribazole phosphatase: DOE78_01255.
8. Adenosine-GDP-cobinamide + alpha-Ribazole => Cobamide coenzyme. Cobamide coenzyme + GMP <=> Adenosine-GDP-cobinamide + alpha-Ribazole (R05223, EC 2.7.8.26). Catalysed by adenosylcobinamide-GDP ribazoletransferase: cobS (DOE78_01250).

Reaction sequence 6 (genes listed for only part of it):
1. Uroporphyrinogen III => Precorrin 2. Reaction R03194 (cobA), as in step 6 of reaction sequence 2.
2. Precorrin 2 => Precorrin 3A. S-Adenosyl-L-methionine + Precorrin 2 <=> S-Adenosyl-L-homocysteine + Precorrin 3A + H+ (R03948, EC 2.1.1.130). Catalysed by precorrin-2/cobalt-factor-2 C20-methyltransferase: cobI.
3. Precorrin 3A => Precorrin 3B. Reaction R05217. No gene is listed for this step.
4. Precorrin 3B => Precorrin 4. Reaction R05180. No gene is listed for this step.
5. Precorrin 4 => Precorrin 5. S-Adenosyl-L-methionine + Precorrin 4 <=> S-Adenosyl-L-homocysteine + Precorrin 5 (R05181, EC 2.1.1.133). Catalysed by precorrin-4/cobalt-precorrin-4 C11-methyltransferase: cobM.
6. Precorrin 5 => Precorrin 6X. Reaction R05219. No gene is listed for this step.
7. Precorrin 6X => Precorrin 6Y. Precorrin 6Y + NADP+ <=> Precorrin 6X + NADPH + H+ (R05150, EC 1.3.1.54). Catalysed by precorrin-6A/cobalt-precorrin-6A reductase: cobK.
8. Precorrin 6Y => Precorrin 8X. 2 S-Adenosyl-L-methionine + Precorrin 6Y <=> 2 S-Adenosyl-L-homocysteine + Precorrin 8X + CO2 (R05149, EC 2.1.1.132). Catalysed by precorrin-6B C5,15-methyltransferase / cobalt-precorrin-6B C5,C15-methyltransferase: DOE78_12815.
9. Precorrin 8X <=> Hydrogenobyrinate (R05177, EC 5.4.99.61). Catalysed by precorrin-8X/cobalt-precorrin-8 methylmutase: DOE78_12805.
10. Hydrogenobyrinate => Hydrogenobyrinate a,c diamide. Hydrogenobyrinate + 2 L-Glutamine + 2 ATP + 2 H2O <=> Hydrogenobyrinate a,c diamide + 2 Orthophosphate + 2 L-Glutamate + 2 ADP (R05224, EC 6.3.5.9). Catalysed by cobyrinic acid a,c-diamide synthase: DOE78_12835.
11. Hydrogenobyrinate a,c diamide => Cob(II)yrinate a,c diamide. Reaction R05227. No gene is listed for this step.

Further reactions:
* Fe-coproporphyrin III => Heme. Fe-coproporphyrin III + 2 S-Adenosyl-L-methionine <=> Heme + 2 CO2 + 2 5'-Deoxyadenosine + 2 L-Methionine (R12002, EC 1.3.98.6). Catalysed by AdoMet-dependent heme synthase: DOE78_06425, DOE78_24145.
* Cob(I)yrinate a,c diamide => Adenosyl cobyrinate a,c diamide. Cob(I)yrinate a,c diamide + ATP <=> Adenosyl cobyrinate a,c diamide + Triphosphate (R05220, EC 2.5.1.17). Catalysed by cob(I)alamin adenosyltransferase: DOE78_01260, DOE78_05250; cob(I)alamin adenosyltransferase: cobO.
* Uroporphyrinogen I => Coproporphyrinogen I. Uroporphyrinogen I <=> Coproporphyrinogen I + 4 CO2 (R04972, EC 4.1.1.37). Catalysed by uroporphyrinogen decarboxylase: DOE78_06025.
* Fe2+ => Fe3+. Oxygen + 4 Fe2+ + 4 H+ <=> 4 Fe3+ + 2 H2O (R00078, EC 1.16.3.1). Catalysed by bacterioferritin: DOE78_10345.
* Heme => Heme O. Heme + H2O + trans,trans-Farnesyl diphosphate <=> Heme O + Diphosphate (R07411, EC 2.5.1.141). Catalysed by heme o synthase: DOE78_07475.
* Heme O => Heme A. Heme O + H2O + 2 Acceptor <=> Heme A + 2 Reduced acceptor (R07412, EC 1.17.99.9). Catalysed by heme a synthase: DOE78_07470.
* Heme => 5-Oxo-delta-bilirubin + Fe2+. Heme + 5 Reduced acceptor + 4 Oxygen <=> 5-Oxo-delta-bilirubin + Fe2+ + Formaldehyde + 5 Acceptor + 4 H2O (R10468, EC 1.14.99.48). Catalysed by heme oxygenase (staphylobilin-producing): DOE78_03345.
* Cob(I)alamin => Cobamide coenzyme. ATP + Cob(I)alamin <=> Triphosphate + Cobamide coenzyme (R01492, EC 2.5.1.17). Catalysed by cob(I)alamin adenosyltransferase: DOE78_01260, DOE78_05250; cob(I)alamin adenosyltransferase: cobO.
* L-Threonine O-3-phosphate => D-1-Aminopropan-2-ol O-phosphate. L-Threonine O-3-phosphate <=> D-1-Aminopropan-2-ol O-phosphate + CO2 (R06530, EC 4.1.1.81). Catalysed by threonine-phosphate decarboxylase: DOE78_21340.
* Cobinamide => Adenosyl cobinamide. ATP + Cobinamide <=> Triphosphate + Adenosyl cobinamide (R07268, EC 2.5.1.17). Catalysed by cob(I)alamin adenosyltransferase: DOE78_01260, DOE78_05250; cob(I)alamin adenosyltransferase: cobO.

Name of this pathway: Porphyrin metabolism - Bacillus sp. Y1
KEGG pathway bacq00860
Class: Metabolism > Metabolism of cofactors and vitamins

Modules complete in this genome:
* Siroheme biosynthesis, glutamyl-tRNA => siroheme (M00846)
* Heme biosynthesis, bacteria, glutamyl-tRNA => coproporphyrin III => heme (M00926)
